Peptidyl-diphthamide biosynthesis in Melanocharis versteri

Class: Protein modification. Proteins placed by automatic annotation (unreviewed entries).

Member: diphthine--ammonia ligase (EC 6.3.1.14). Genes: Dph6 (MELVER_R06116, A0A7K7ZJL3)
  diphthine-[translation elongation factor 2] + NH4(+) + ATP = diphthamide-[translation elongation factor 2] + AMP + diphosphate + H(+) [RHEA:19753]
Member: 2-(3-amino-3-carboxypropyl)histidine synthase (EC 2.5.1.108). Genes: Dph1 (MELVER_R01947, A0A7K7ZXM1)
  L-histidyl-[translation elongation factor 2] + S-adenosyl-L-methionine = 2-[(3S)-amino-3-carboxypropyl]-L-histidyl-[translation elongation factor 2] + S-methyl-5'-thioadenosine + H(+) [RHEA:36783]
Member: diphthine methyl ester synthase (EC 2.1.1.314). Genes: Dph5 (MELVER_R10010, A0A7K8A3F4)
  2-[(3S)-amino-3-carboxypropyl]-L-histidyl-[translation elongation factor 2] + 4 S-adenosyl-L-methionine = diphthine methyl ester-[translation elongation factor 2] + 4 S-adenosyl-L-homocysteine + 3 H(+) [RHEA:42652]
Other members. Genes: Dph2 (MELVER_R06025, A0A7K7ZXY5)
